Gluconeogenesis in Pseudooceanicola batsensis HTCC2597

Class: Carbohydrate biosynthesis. Proteins placed by automatic annotation (unreviewed entries).

Member: glucose-6-phosphate isomerase (EC 5.3.1.9). Genes: pgi (OB2597_02952, A3TXI4)
  alpha-D-glucose 6-phosphate = beta-D-fructose 6-phosphate [RHEA:11816]
Member: triose-phosphate isomerase (EC 5.3.1.1). Genes: tpiA (OB2597_01092, A3U2R1)
  D-glyceraldehyde 3-phosphate = dihydroxyacetone phosphate [RHEA:18585]
Member: phosphoenolpyruvate carboxykinase (ATP) (EC 4.1.1.49). Genes: pckA (OB2597_10169, A3TVF6)
  oxaloacetate + ATP = phosphoenolpyruvate + ADP + CO2 [RHEA:18617]
Member: pyruvate carboxylase (EC 6.4.1.1). Genes: OB2597_16100 (A3TZA2)
  hydrogencarbonate + pyruvate + ATP = oxaloacetate + ADP + phosphate + H(+) [RHEA:20844]
